MapMan bin: Phytohormone action > auxin > conjugation and degradation > indole-3-acetic acid dioxygenase
Species: Salvia bowleyana
Database: MapMan bin assignment (PLAZA 5.0)
Identifier: 11.2.3.4
Parent bin: Phytohormone action > auxin > conjugation and degradation

Genes assigned to this bin (4):
- SalBow1G6266
- SalBow1G7484
- SalBow1G8316
- SalBow7G3403
